# Gorai.007G350300 targets (part 2 of 2)

Organism: Gossypium raimondii
Source: PlantRegMap
Method: promoter scan with the factor's binding motif, no further support

Genes with the motif in their promoter, continued:
Gorai.009G369800 Gorai.005G229900 Gorai.001G101500 Gorai.004G077600 Gorai.012G030600 Gorai.001G110700 Gorai.001G103900 Gorai.004G036400 Gorai.013G033200 Gorai.008G047700 Gorai.002G163100 Gorai.005G174600 Gorai.001G095700 Gorai.012G165300 Gorai.012G130000 Gorai.008G167500 Gorai.001G035300 Gorai.001G233300 Gorai.005G070500 Gorai.007G354000 Gorai.007G361600 Gorai.009G196000 Gorai.002G181600 Gorai.012G150100 Gorai.006G254300
Gorai.010G213900 Gorai.010G190400 Gorai.010G231900 Gorai.004G131100 Gorai.010G232300 Gorai.009G032200 Gorai.009G400900 Gorai.011G159900 Gorai.005G240500 Gorai.001G178400 Gorai.004G249200 Gorai.007G185100 Gorai.001G225500 Gorai.002G013400 Gorai.009G076900 Gorai.010G055900 Gorai.011G189900 Gorai.N002300 Gorai.006G250800 Gorai.002G211200 Gorai.012G152200 Gorai.005G157400 Gorai.012G114800 Gorai.005G030900 Gorai.005G034900
Gorai.001G253500 Gorai.009G113400 Gorai.011G051800 Gorai.008G291700 Gorai.004G159400 Gorai.013G070300 Gorai.013G151300 Gorai.007G354800 Gorai.002G074000 Gorai.007G190000 Gorai.010G144500 Gorai.011G088500 Gorai.007G120800 Gorai.006G013800 Gorai.013G216700 Gorai.001G231000 Gorai.007G163400 Gorai.009G130400 Gorai.013G065100 Gorai.011G248600 Gorai.009G378400 Gorai.010G146200 Gorai.010G064100 Gorai.013G205000 Gorai.006G181300
Gorai.013G136900 Gorai.010G017100 Gorai.010G030800 Gorai.009G429000 Gorai.003G080100 Gorai.001G169000 Gorai.005G113900 Gorai.013G203300 Gorai.009G079600 Gorai.008G169800 Gorai.009G251100 Gorai.006G214900 Gorai.012G008100 Gorai.003G072800 Gorai.006G267400 Gorai.005G057300 Gorai.008G047000 Gorai.004G206300 Gorai.008G292800 Gorai.004G276400 Gorai.009G338400 Gorai.002G123100 Gorai.007G008600 Gorai.009G163100 Gorai.007G052100
Gorai.004G129700 Gorai.007G360600 Gorai.011G230500 Gorai.013G089900 Gorai.003G051700 Gorai.008G057800 Gorai.010G117200 Gorai.009G193100 Gorai.008G210100 Gorai.010G134900 Gorai.002G181100 Gorai.007G237800 Gorai.009G279100 Gorai.006G117600 Gorai.005G156400 Gorai.007G090500 Gorai.011G282000 Gorai.008G095100 Gorai.002G265500 Gorai.009G227200 Gorai.001G232700 Gorai.004G151800 Gorai.009G454000 Gorai.003G138600 Gorai.011G148300
Gorai.011G085300 Gorai.007G073500 Gorai.003G103500 Gorai.008G112600 Gorai.007G161000 Gorai.005G225700 Gorai.006G139300 Gorai.001G178900 Gorai.005G091600 Gorai.007G151200 Gorai.002G152700 Gorai.003G088900 Gorai.004G287600 Gorai.005G118900 Gorai.004G199200 Gorai.004G169700 Gorai.002G152100 Gorai.008G161600 Gorai.009G247500 Gorai.002G076200 Gorai.001G072500 Gorai.005G005300 Gorai.003G114100 Gorai.009G021800 Gorai.011G158100
Gorai.007G211900 Gorai.007G066100 Gorai.007G127900 Gorai.006G051000 Gorai.013G135400 Gorai.011G243400 Gorai.005G002000 Gorai.005G223200 Gorai.007G164200 Gorai.005G111900 Gorai.007G070400 Gorai.009G414200 Gorai.008G108800 Gorai.009G039000 Gorai.001G167700 Gorai.005G097400 Gorai.007G264600 Gorai.005G226400 Gorai.012G125100 Gorai.002G125600 Gorai.011G186700 Gorai.011G292700 Gorai.010G085200 Gorai.008G191500 Gorai.013G136700
Gorai.011G065800 Gorai.004G263700 Gorai.013G194600 Gorai.011G015200 Gorai.012G075100 Gorai.008G279900 Gorai.002G182800 Gorai.009G395400 Gorai.003G055900 Gorai.003G015600 Gorai.003G181600 Gorai.012G044800 Gorai.005G086800 Gorai.007G345000 Gorai.006G200000 Gorai.008G107700 Gorai.013G265900 Gorai.N023400 Gorai.006G080300 Gorai.009G406600 Gorai.002G144900 Gorai.004G073200 Gorai.003G004200 Gorai.013G080600 Gorai.008G011900
Gorai.005G201200 Gorai.004G267300 Gorai.003G103300 Gorai.006G169800 Gorai.011G096000 Gorai.009G318100 Gorai.008G110400 Gorai.012G121600 Gorai.010G227000 Gorai.001G156600 Gorai.010G060100 Gorai.001G180900 Gorai.002G240700 Gorai.009G294100 Gorai.007G106000 Gorai.003G065600 Gorai.008G021100 Gorai.008G082100 Gorai.011G245200 Gorai.009G011000 Gorai.002G183900 Gorai.002G177200 Gorai.009G050200 Gorai.010G100100 Gorai.001G154400
Gorai.004G159100 Gorai.003G035300 Gorai.011G261100 Gorai.007G079100 Gorai.013G264700 Gorai.013G098100 Gorai.001G138500 Gorai.011G173700 Gorai.007G309600 Gorai.011G131300 Gorai.007G009000 Gorai.011G153000 Gorai.013G209100 Gorai.012G115000 Gorai.001G031300 Gorai.002G084600 Gorai.005G009200 Gorai.002G069100 Gorai.002G034300 Gorai.008G165000 Gorai.009G245100 Gorai.011G270700 Gorai.004G206900 Gorai.012G079400 Gorai.003G132900
Gorai.008G017800 Gorai.013G188600 Gorai.013G247700 Gorai.002G160700 Gorai.012G009500 Gorai.001G180400 Gorai.005G178700 Gorai.008G052000 Gorai.011G233600 Gorai.005G015000 Gorai.009G037000 Gorai.013G020100 Gorai.007G029500 Gorai.008G070500 Gorai.010G033200 Gorai.007G245700 Gorai.003G091700 Gorai.004G146700 Gorai.009G052100 Gorai.010G022200 Gorai.009G087200 Gorai.004G094900 Gorai.009G375200 Gorai.002G030600 Gorai.009G406300
Gorai.004G070200 Gorai.011G150200 Gorai.001G258800 Gorai.001G224100 Gorai.012G098700 Gorai.004G085400 Gorai.009G135300 Gorai.007G036400 Gorai.010G119100 Gorai.010G169000 Gorai.010G137200 Gorai.011G181200 Gorai.009G348400 Gorai.009G129600 Gorai.002G266300 Gorai.006G016300 Gorai.007G325700 Gorai.009G314000 Gorai.008G217400 Gorai.006G098000 Gorai.007G281900 Gorai.005G191400 Gorai.009G215700 Gorai.006G205700 Gorai.004G005900
Gorai.008G068200 Gorai.005G182300 Gorai.006G133000 Gorai.008G206600 Gorai.008G076000 Gorai.007G335400 Gorai.013G132600 Gorai.002G081200 Gorai.002G216300 Gorai.011G093500 Gorai.004G131000 Gorai.001G061400 Gorai.004G217400 Gorai.007G104600 Gorai.006G064600 Gorai.011G201000 Gorai.003G076600 Gorai.004G175800 Gorai.013G041100 Gorai.009G173200 Gorai.008G077900 Gorai.002G148100 Gorai.007G054800 Gorai.011G005100 Gorai.001G079200
Gorai.001G122500 Gorai.012G066100 Gorai.001G151400 Gorai.007G119400 Gorai.002G022700 Gorai.011G121900 Gorai.013G194500 Gorai.006G253800 Gorai.001G009100 Gorai.006G082800 Gorai.009G216100 Gorai.007G196000 Gorai.007G370600 Gorai.001G006800 Gorai.008G236500 Gorai.007G296000 Gorai.011G142600 Gorai.001G215200 Gorai.007G114800 Gorai.007G059900 Gorai.011G052600 Gorai.011G194300 Gorai.002G154500 Gorai.005G068500 Gorai.006G172800
Gorai.009G015900 Gorai.009G117700 Gorai.013G053700 Gorai.013G135300 Gorai.005G033300 Gorai.009G182200 Gorai.006G052000 Gorai.013G212200 Gorai.006G233400 Gorai.006G094900 Gorai.001G244500 Gorai.011G112100 Gorai.008G204000 Gorai.005G215700 Gorai.007G155100 Gorai.008G216300 Gorai.008G247800 Gorai.007G212500 Gorai.005G010800 Gorai.006G090800 Gorai.012G045100 Gorai.007G278500 Gorai.008G077000 Gorai.003G169900 Gorai.009G089400
Gorai.005G106700 Gorai.013G137600 Gorai.009G290900 Gorai.003G140700 Gorai.006G015900 Gorai.006G171800 Gorai.002G178100 Gorai.009G409600 Gorai.004G080500 Gorai.009G292700 Gorai.009G201600 Gorai.009G033100 Gorai.009G418300 Gorai.004G238700 Gorai.013G168500 Gorai.004G159700 Gorai.009G041100 Gorai.005G252600 Gorai.001G191800 Gorai.005G211900 Gorai.005G070600 Gorai.006G269100 Gorai.004G037600 Gorai.007G358200 Gorai.013G258200
Gorai.003G179400 Gorai.009G322500 Gorai.010G142200 Gorai.008G131300 Gorai.009G374900 Gorai.001G044500 Gorai.007G232700 Gorai.005G189200 Gorai.009G233200 Gorai.009G259800 Gorai.009G183900 Gorai.011G222900 Gorai.001G250500 Gorai.006G187400 Gorai.006G002300 Gorai.007G012000 Gorai.007G034800 Gorai.006G193700 Gorai.009G452500 Gorai.006G013600 Gorai.002G148000 Gorai.004G123100 Gorai.003G029600 Gorai.012G064100 Gorai.004G094200
Gorai.005G181900 Gorai.011G118900 Gorai.006G003300 Gorai.011G179700 Gorai.007G055300 Gorai.010G231600 Gorai.005G261700 Gorai.001G253600 Gorai.013G131200 Gorai.011G048000 Gorai.004G245100 Gorai.008G245100 Gorai.006G161100 Gorai.003G011200 Gorai.007G310500 Gorai.007G009300 Gorai.009G362700 Gorai.013G022600 Gorai.009G191500 Gorai.008G292900 Gorai.005G251300 Gorai.013G101000 Gorai.002G089200 Gorai.009G398400 Gorai.005G243000
Gorai.011G106800 Gorai.008G019300 Gorai.009G441500 Gorai.004G066600 Gorai.009G025300 Gorai.009G430400 Gorai.002G219800 Gorai.003G064300 Gorai.001G265100 Gorai.013G129400 Gorai.008G119000 Gorai.009G411100 Gorai.005G056400 Gorai.009G224000 Gorai.004G063100 Gorai.010G035900 Gorai.011G251200 Gorai.009G281800 Gorai.012G083400 Gorai.009G377400 Gorai.001G162000 Gorai.006G255600 Gorai.008G026200 Gorai.010G000200 Gorai.009G020400
Gorai.008G084400 Gorai.013G037000 Gorai.011G175900 Gorai.009G195600 Gorai.001G165400 Gorai.001G229700 Gorai.011G115000 Gorai.006G000700 Gorai.001G250700 Gorai.011G026900 Gorai.010G181400 Gorai.006G007100 Gorai.012G120200 Gorai.001G139400 Gorai.003G041500 Gorai.006G011000 Gorai.011G070300 Gorai.007G354400 Gorai.003G037900 Gorai.007G296400 Gorai.001G143000 Gorai.013G202900 Gorai.001G188600 Gorai.009G075200 Gorai.006G206900
Gorai.007G158900 Gorai.001G005600 Gorai.002G187000 Gorai.006G255800 Gorai.004G280200 Gorai.004G272900 Gorai.006G043700 Gorai.013G193800 Gorai.007G096400 Gorai.003G117700 Gorai.013G268000 Gorai.005G198300 Gorai.004G133900 Gorai.007G015000 Gorai.007G127400 Gorai.002G141900 Gorai.011G064600 Gorai.001G070800 Gorai.012G112800 Gorai.011G117900 Gorai.007G327500 Gorai.001G266900 Gorai.010G101300 Gorai.002G182500 Gorai.008G131200
Gorai.006G088000 Gorai.010G069200 Gorai.007G057600 Gorai.002G134900 Gorai.013G083400 Gorai.003G135200 Gorai.001G034500 Gorai.001G166700 Gorai.002G183100 Gorai.007G371100 Gorai.010G062800 Gorai.001G269600 Gorai.N005800 Gorai.012G037000 Gorai.008G050600 Gorai.011G288300 Gorai.001G269500 Gorai.002G160400 Gorai.012G064900 Gorai.004G074400 Gorai.008G081200 Gorai.004G036900 Gorai.011G216400 Gorai.007G089900 Gorai.011G277400
Gorai.007G354900 Gorai.009G155000 Gorai.004G023900 Gorai.010G003900 Gorai.009G231000 Gorai.011G260000 Gorai.013G075700 Gorai.007G183400 Gorai.001G138200 Gorai.007G358300 Gorai.002G160100 Gorai.013G085000 Gorai.003G051900 Gorai.007G120700 Gorai.005G051600 Gorai.011G281800 Gorai.006G100500 Gorai.008G251800 Gorai.001G185100 Gorai.004G241300 Gorai.004G182600 Gorai.008G232100 Gorai.002G044400 Gorai.009G455600 Gorai.011G134100
Gorai.001G095600 Gorai.002G135300 Gorai.009G282100 Gorai.003G060700 Gorai.011G110300 Gorai.012G140500 Gorai.009G003500 Gorai.001G067000 Gorai.001G157400 Gorai.003G023200 Gorai.009G087300 Gorai.005G185300 Gorai.001G232800 Gorai.013G060700 Gorai.005G111000 Gorai.007G044600 Gorai.013G265200 Gorai.007G076500 Gorai.009G118000 Gorai.009G124300 Gorai.011G107300 Gorai.002G015500 Gorai.002G076500 Gorai.007G096700 Gorai.001G073300
Gorai.011G136600 Gorai.011G161400 Gorai.008G111400 Gorai.008G011400 Gorai.006G103500 Gorai.013G028900 Gorai.005G071400 Gorai.009G046500 Gorai.013G017600 Gorai.007G207200 Gorai.012G004400 Gorai.012G127000 Gorai.008G036000 Gorai.009G207700 Gorai.010G071900 Gorai.006G177600 Gorai.007G171900 Gorai.012G132700 Gorai.011G010700 Gorai.011G252000 Gorai.006G063400 Gorai.011G156500 Gorai.003G044600 Gorai.012G165200 Gorai.007G158600
Gorai.N002000 Gorai.009G168700 Gorai.004G204300 Gorai.013G245600 Gorai.N015200 Gorai.006G207600 Gorai.011G027800 Gorai.N009200 Gorai.008G133000 Gorai.009G155200 Gorai.011G246700 Gorai.001G249400 Gorai.009G067200 Gorai.003G040200 Gorai.005G166400 Gorai.011G219800 Gorai.008G073000 Gorai.007G120400 Gorai.006G250300 Gorai.013G048200 Gorai.003G126000 Gorai.005G134700 Gorai.010G002000 Gorai.009G369700 Gorai.003G106900
Gorai.009G406900 Gorai.011G078300 Gorai.005G214300 Gorai.001G117700 Gorai.013G002700 Gorai.013G080700 Gorai.002G123200 Gorai.002G248000 Gorai.004G217900 Gorai.008G224300 Gorai.007G362500 Gorai.011G234900 Gorai.005G055500 Gorai.013G142600 Gorai.006G217000 Gorai.004G285600 Gorai.006G020300 Gorai.009G348700 Gorai.008G030400 Gorai.008G126100 Gorai.004G153600 Gorai.008G049400 Gorai.005G069400 Gorai.011G048300 Gorai.011G239700
Gorai.007G224900 Gorai.011G287200 Gorai.009G037700 Gorai.008G219100 Gorai.004G041200 Gorai.N018500 Gorai.003G140600 Gorai.002G190700 Gorai.012G071200 Gorai.003G078800 Gorai.005G044100 Gorai.010G036900 Gorai.004G006200 Gorai.003G040500 Gorai.013G033000 Gorai.005G205100 Gorai.013G189000 Gorai.007G219500 Gorai.009G269600 Gorai.008G205200 Gorai.008G010000 Gorai.006G020400 Gorai.011G155200 Gorai.004G043500 Gorai.008G154100
Gorai.003G047300 Gorai.009G319100 Gorai.011G065300 Gorai.001G188500 Gorai.009G350600 Gorai.004G051300 Gorai.011G261000 Gorai.002G218500 Gorai.011G063000 Gorai.011G089000 Gorai.003G096300 Gorai.009G202700 Gorai.009G222100 Gorai.012G128700 Gorai.008G229800 Gorai.002G125300 Gorai.012G174700 Gorai.008G253600 Gorai.002G001600 Gorai.011G127000 Gorai.009G310900 Gorai.009G313800 Gorai.005G108000 Gorai.007G209900 Gorai.002G266100
Gorai.010G016600 Gorai.002G122200 Gorai.008G283200 Gorai.010G205000 Gorai.008G089500 Gorai.009G408400 Gorai.013G185600 Gorai.009G339400 Gorai.005G050800 Gorai.005G093100 Gorai.011G164000 Gorai.011G196200 Gorai.006G268800 Gorai.002G027200 Gorai.006G090200 Gorai.009G303000 Gorai.012G065700 Gorai.009G110400 Gorai.006G085100 Gorai.011G064500 Gorai.004G045300 Gorai.004G238900 Gorai.013G020700 Gorai.007G245800 Gorai.010G070000
Gorai.008G298900 Gorai.008G226500 Gorai.011G070400 Gorai.004G154300 Gorai.009G216600 Gorai.013G135800 Gorai.009G220300 Gorai.010G087600 Gorai.005G035100 Gorai.003G142300 Gorai.012G010400 Gorai.006G224800 Gorai.004G274400 Gorai.010G034800 Gorai.006G222800 Gorai.002G052400 Gorai.010G118200 Gorai.013G208600 Gorai.012G169100 Gorai.001G252900 Gorai.004G128400 Gorai.009G083800 Gorai.005G002100 Gorai.013G146900 Gorai.002G030700
Gorai.008G004400 Gorai.001G041600 Gorai.004G115800 Gorai.008G016400 Gorai.004G218200 Gorai.006G185500 Gorai.006G183600 Gorai.002G183200 Gorai.006G208400 Gorai.003G174400 Gorai.012G018600 Gorai.012G126000 Gorai.007G143200 Gorai.009G225400 Gorai.012G181000 Gorai.007G083600 Gorai.006G130400 Gorai.008G122400 Gorai.008G062100 Gorai.005G230300 Gorai.001G264500 Gorai.003G161700 Gorai.007G187800 Gorai.013G022700 Gorai.002G222800
Gorai.010G232000 Gorai.013G081500 Gorai.007G284000 Gorai.004G221900 Gorai.009G207800 Gorai.005G054300 Gorai.004G205700 Gorai.008G230500 Gorai.002G013500 Gorai.006G016200 Gorai.010G256600 Gorai.008G261500 Gorai.006G228700 Gorai.001G164200 Gorai.002G029900 Gorai.008G265100 Gorai.011G245400 Gorai.006G263100 Gorai.009G318900 Gorai.009G220200 Gorai.009G374500 Gorai.002G144500 Gorai.012G023400 Gorai.008G026000 Gorai.012G176500
Gorai.002G244700 Gorai.007G374300 Gorai.009G270200 Gorai.009G222800 Gorai.011G180700 Gorai.007G132800 Gorai.009G442200 Gorai.007G050600 Gorai.009G382600 Gorai.001G000400 Gorai.005G009400 Gorai.013G051100 Gorai.012G107400 Gorai.005G086900 Gorai.007G107600 Gorai.007G251300 Gorai.009G297000 Gorai.013G137100 Gorai.008G017100 Gorai.001G111100 Gorai.004G140900 Gorai.006G173900 Gorai.004G203300 Gorai.001G055300 Gorai.001G032400
Gorai.011G065900 Gorai.005G186000 Gorai.001G181000 Gorai.013G152800 Gorai.009G067000 Gorai.013G136300 Gorai.005G119000 Gorai.013G103400 Gorai.003G155400 Gorai.007G225400 Gorai.007G110100 Gorai.013G135900 Gorai.001G160200 Gorai.006G064300 Gorai.006G162700 Gorai.010G181100 Gorai.007G177400 Gorai.012G023200 Gorai.004G129400 Gorai.008G091700 Gorai.003G182500 Gorai.008G140400 Gorai.003G075000 Gorai.010G211200 Gorai.008G196100
Gorai.011G292300 Gorai.002G010600 Gorai.009G093600 Gorai.011G128500 Gorai.010G253900 Gorai.011G134300 Gorai.006G090900 Gorai.002G120400 Gorai.009G082800 Gorai.007G150700 Gorai.001G117600 Gorai.009G195900 Gorai.003G161800 Gorai.007G062100 Gorai.002G088900 Gorai.012G119400 Gorai.009G162500 Gorai.013G072800 Gorai.013G196800 Gorai.010G076800 Gorai.007G182800 Gorai.004G090500 Gorai.008G241900 Gorai.007G092900 Gorai.011G015900
Gorai.002G184300 Gorai.009G129300 Gorai.010G105700 Gorai.009G108400 Gorai.N017800 Gorai.007G309800 Gorai.008G156900 Gorai.003G012400 Gorai.004G197800 Gorai.009G270800 Gorai.012G013000 Gorai.008G075900 Gorai.008G123300 Gorai.010G048300 Gorai.004G278200 Gorai.008G171600 Gorai.007G240500 Gorai.005G193000 Gorai.011G148000 Gorai.009G019900 Gorai.002G100000 Gorai.011G000800 Gorai.010G187800 Gorai.001G024400 Gorai.009G364200
Gorai.013G039600 Gorai.011G013400 Gorai.005G131100 Gorai.009G080000 Gorai.008G280600 Gorai.004G012700 Gorai.012G146400 Gorai.006G086300 Gorai.009G325200 Gorai.012G086000 Gorai.007G001900 Gorai.007G092400 Gorai.013G180900 Gorai.006G055300 Gorai.011G165300 Gorai.007G298900 Gorai.012G162000 Gorai.007G341800 Gorai.007G355000 Gorai.001G161900 Gorai.012G020200 Gorai.007G032700 Gorai.003G050800 Gorai.007G359000 Gorai.012G012500
Gorai.007G322500 Gorai.001G270400 Gorai.001G163600 Gorai.006G211500 Gorai.004G275700 Gorai.009G004400 Gorai.013G232400 Gorai.001G151600 Gorai.012G010700 Gorai.009G383300 Gorai.004G094100 Gorai.002G114500 Gorai.010G060200 Gorai.002G163600 Gorai.009G006600 Gorai.001G032000 Gorai.010G152300 Gorai.006G121600 Gorai.007G129600 Gorai.005G098700 Gorai.005G052600 Gorai.002G040100 Gorai.006G249900 Gorai.002G214100 Gorai.004G075700
Gorai.010G106600 Gorai.008G093300 Gorai.009G136700 Gorai.001G043700 Gorai.004G022800 Gorai.009G077300 Gorai.001G101400 Gorai.005G099700 Gorai.009G311300 Gorai.005G040000 Gorai.004G024700 Gorai.013G185800 Gorai.010G115500 Gorai.004G057300 Gorai.002G222300 Gorai.010G216700 Gorai.012G059400 Gorai.008G087100 Gorai.006G152400 Gorai.006G098900 Gorai.013G142400 Gorai.013G091800 Gorai.013G182100 Gorai.006G068700 Gorai.012G121100
Gorai.009G266200 Gorai.011G019800 Gorai.011G033400 Gorai.004G120000 Gorai.012G100100 Gorai.008G170100 Gorai.009G027600 Gorai.007G138900 Gorai.009G042800 Gorai.007G370300 Gorai.001G147900 Gorai.007G341900 Gorai.011G232800 Gorai.006G272000 Gorai.011G120600 Gorai.012G089000 Gorai.004G134100 Gorai.010G113900 Gorai.003G089400 Gorai.004G126200 Gorai.011G000200 Gorai.001G122700 Gorai.007G107400 Gorai.004G112400 Gorai.009G036200
Gorai.002G166600 Gorai.011G277500 Gorai.009G123700 Gorai.009G175600 Gorai.010G195800 Gorai.008G084600 Gorai.004G261900 Gorai.009G378900 Gorai.007G223200 Gorai.001G005200 Gorai.008G101400 Gorai.006G086400 Gorai.009G228300 Gorai.005G136600 Gorai.005G196700 Gorai.004G102900 Gorai.002G073200 Gorai.010G090000 Gorai.004G065900 Gorai.009G020000 Gorai.005G105400 Gorai.003G062300 Gorai.012G135300 Gorai.011G128800 Gorai.013G135700
Gorai.010G062100 Gorai.007G124100 Gorai.011G231100 Gorai.005G159300 Gorai.013G056500 Gorai.007G103300 Gorai.007G233900 Gorai.006G104000 Gorai.012G055100 Gorai.004G042500 Gorai.001G210900 Gorai.008G049700 Gorai.005G131000 Gorai.009G025100 Gorai.003G087300 Gorai.003G135900 Gorai.001G112800 Gorai.009G281900 Gorai.005G255900 Gorai.007G052200 Gorai.005G230800 Gorai.011G155300 Gorai.004G065200 Gorai.005G005100 Gorai.007G216400
Gorai.001G128200 Gorai.005G227800 Gorai.012G126700 Gorai.003G023900 Gorai.004G002100 Gorai.005G078400 Gorai.012G025900 Gorai.006G043400 Gorai.007G293200 Gorai.002G116900 Gorai.005G244000 Gorai.012G085100 Gorai.002G053500 Gorai.006G124800 Gorai.003G067100 Gorai.006G162000 Gorai.009G372600 Gorai.004G066400 Gorai.001G165600 Gorai.003G029700 Gorai.010G112500 Gorai.005G141200 Gorai.001G124400 Gorai.010G189100 Gorai.002G110200
Gorai.001G161500 Gorai.012G138500 Gorai.004G057000 Gorai.010G066400 Gorai.010G099100 Gorai.006G265100 Gorai.010G200800 Gorai.012G056300 Gorai.009G391100 Gorai.008G021300 Gorai.007G318600 Gorai.007G141500 Gorai.006G174700 Gorai.002G000900 Gorai.008G191400 Gorai.009G384200 Gorai.008G066900 Gorai.005G019400 Gorai.011G036000 Gorai.012G041800 Gorai.003G168700 Gorai.001G011900 Gorai.013G209600 Gorai.010G254600 Gorai.013G170600
Gorai.010G196300 Gorai.010G141700 Gorai.007G068600 Gorai.009G293700 Gorai.009G277600 Gorai.008G001600 Gorai.010G121000 Gorai.007G140000 Gorai.001G182600 Gorai.011G039400 Gorai.013G053500 Gorai.008G161300 Gorai.010G077500 Gorai.002G201900 Gorai.011G068500 Gorai.011G094300 Gorai.003G067500 Gorai.007G059200 Gorai.005G207500 Gorai.011G013200 Gorai.005G086700 Gorai.008G263500 Gorai.010G049700 Gorai.008G070000 Gorai.011G070100
Gorai.004G105200 Gorai.008G252000 Gorai.009G022900 Gorai.009G104200 Gorai.010G160400 Gorai.010G165200 Gorai.007G062800 Gorai.005G012600 Gorai.006G073200 Gorai.001G257200 Gorai.003G029400 Gorai.013G002000 Gorai.003G181200 Gorai.012G018500 Gorai.013G243600 Gorai.008G089600 Gorai.011G267100 Gorai.011G070600 Gorai.002G009000 Gorai.011G201200 Gorai.010G057800 Gorai.009G158200 Gorai.003G083200 Gorai.010G224500 Gorai.011G102500
Gorai.013G267200 Gorai.008G258900 Gorai.006G122400 Gorai.010G073200 Gorai.003G058200 Gorai.013G117400 Gorai.001G166500 Gorai.011G111500 Gorai.001G056700 Gorai.006G059300 Gorai.007G359200 Gorai.006G085000 Gorai.002G007300 Gorai.006G176500 Gorai.009G271800 Gorai.002G068300 Gorai.003G012100 Gorai.009G010200 Gorai.013G169900 Gorai.008G201700 Gorai.009G363600 Gorai.013G270000 Gorai.009G185200 Gorai.011G077700 Gorai.009G242900
Gorai.005G149500 Gorai.011G294300 Gorai.002G223300 Gorai.004G247900 Gorai.009G438800 Gorai.008G072400 Gorai.005G009300 Gorai.011G092700 Gorai.005G198800 Gorai.004G250400 Gorai.010G118400 Gorai.004G022200 Gorai.010G070700 Gorai.011G205800 Gorai.011G244600 Gorai.009G268700 Gorai.007G358800 Gorai.008G135600 Gorai.N004300 Gorai.009G304900 Gorai.009G438000 Gorai.N015300 Gorai.013G211600 Gorai.009G057900 Gorai.010G178800
Gorai.006G274400 Gorai.009G029300 Gorai.004G164900 Gorai.011G154500 Gorai.001G266500 Gorai.011G065700 Gorai.008G082400 Gorai.007G035600 Gorai.011G142700 Gorai.001G214900 Gorai.013G059500 Gorai.001G252500 Gorai.005G104000 Gorai.001G023800 Gorai.008G298200 Gorai.N013600 Gorai.001G216000 Gorai.006G083200 Gorai.013G255700 Gorai.013G171300 Gorai.006G211600 Gorai.006G098400 Gorai.002G140800 Gorai.010G235000 Gorai.006G066000
Gorai.010G252700 Gorai.003G082100 Gorai.007G073000 Gorai.011G104900 Gorai.004G058200 Gorai.006G206600 Gorai.006G099500 Gorai.002G022600 Gorai.007G197800 Gorai.008G220800 Gorai.012G124500 Gorai.013G055700 Gorai.011G045400 Gorai.013G218900 Gorai.011G208500 Gorai.008G264100 Gorai.013G136000 Gorai.001G068700 Gorai.004G214700 Gorai.007G087300 Gorai.011G060100 Gorai.011G223400 Gorai.008G100200 Gorai.009G270500 Gorai.011G280600
Gorai.011G162500 Gorai.008G198000 Gorai.010G010700 Gorai.010G091100 Gorai.007G172200 Gorai.008G007400 Gorai.002G170600 Gorai.009G310400 Gorai.013G255400 Gorai.005G196200 Gorai.007G233400 Gorai.008G222600 Gorai.004G198200 Gorai.012G062300 Gorai.004G173100 Gorai.009G221100 Gorai.006G108000 Gorai.008G177700 Gorai.008G129400 Gorai.004G077200 Gorai.005G221800 Gorai.008G092200 Gorai.001G166400 Gorai.001G186900 Gorai.009G087700
Gorai.002G069500 Gorai.012G083600 Gorai.010G085800 Gorai.011G038000 Gorai.013G264200 Gorai.007G032500 Gorai.005G247100 Gorai.009G157600 Gorai.001G276600 Gorai.008G211800 Gorai.003G076900 Gorai.007G305600 Gorai.004G061900 Gorai.010G071200 Gorai.001G232600 Gorai.010G188000 Gorai.009G305900 Gorai.001G048300 Gorai.010G104200 Gorai.006G144700 Gorai.013G230300 Gorai.009G432800 Gorai.009G026500 Gorai.006G191600 Gorai.013G182600
Gorai.009G391800 Gorai.013G109800 Gorai.004G084900 Gorai.005G065500 Gorai.007G356500 Gorai.005G213500 Gorai.006G265200 Gorai.007G067200 Gorai.011G112600 Gorai.008G092700 Gorai.009G113500 Gorai.004G218000 Gorai.004G256300 Gorai.013G037300 Gorai.008G035700 Gorai.009G369900 Gorai.009G424300 Gorai.002G034900 Gorai.006G155500 Gorai.007G124000 Gorai.003G069500 Gorai.011G115300 Gorai.001G226500 Gorai.005G017900 Gorai.009G401200
Gorai.010G086200 Gorai.007G106300 Gorai.006G158800 Gorai.006G193800 Gorai.003G141700 Gorai.013G031800 Gorai.005G091400 Gorai.004G034900 Gorai.009G088800 Gorai.004G136800 Gorai.009G313700 Gorai.007G341100 Gorai.011G067600 Gorai.003G079000 Gorai.007G209600 Gorai.003G009300 Gorai.001G087800 Gorai.008G193000 Gorai.009G104100 Gorai.005G110900 Gorai.013G201700 Gorai.007G151000 Gorai.007G256900 Gorai.009G341900 Gorai.008G003000
Gorai.005G058200 Gorai.002G047700 Gorai.001G141500 Gorai.009G417800 Gorai.007G342100 Gorai.002G230400 Gorai.004G095800 Gorai.009G302900 Gorai.010G245300 Gorai.004G278300 Gorai.013G075200 Gorai.006G153400 Gorai.008G284500 Gorai.013G073900 Gorai.008G202700 Gorai.009G351200 Gorai.012G100800 Gorai.007G376100 Gorai.001G128000 Gorai.005G067000 Gorai.004G142000 Gorai.007G044300 Gorai.011G100300 Gorai.006G078200 Gorai.001G035000
Gorai.011G257000 Gorai.011G285600 Gorai.009G211100 Gorai.005G145700 Gorai.006G066700 Gorai.004G056600 Gorai.010G037900 Gorai.005G261900 Gorai.005G210500 Gorai.002G054200 Gorai.005G129600 Gorai.010G177100 Gorai.006G267200 Gorai.011G112200 Gorai.009G448800 Gorai.006G045400 Gorai.002G242100 Gorai.009G269500 Gorai.012G146000 Gorai.010G189400 Gorai.009G384100 Gorai.010G059300 Gorai.009G147200 Gorai.007G189900 Gorai.001G218500
Gorai.005G255100 Gorai.007G352400 Gorai.004G123600 Gorai.009G083200 Gorai.007G220300 Gorai.009G104900 Gorai.001G116000 Gorai.009G407200 Gorai.006G117700 Gorai.008G049500 Gorai.006G107800 Gorai.001G205100 Gorai.002G044800 Gorai.004G192500 Gorai.005G136500 Gorai.004G112800 Gorai.007G138100 Gorai.009G122900 Gorai.009G189600 Gorai.009G347400 Gorai.007G027000
